Organism: Rattus norvegicus (translated from human by orthology)
Evidence: text mining, prediction, high-throughput screens or automatic expansion of pathway diagrams; not curated as such by hand

Text-mined or predicted regulation:
Transcription factors without a cited paper, each regulates transcription of [this gene product]: A0A8I5ZMQ8, Fos, Gata3, Hnf4a [PAZAR, DoRothEA confidence D]; Foxa1 [ENCODE-proximal, PAZAR, DoRothEA confidence D]

Target: Otud6b
Identifier: A0A1W2Q640